Organism: Paraurantiacibacter namhicola. Proteins placed by automatic annotation (unreviewed entries).

Sub-pathway: FMN from riboflavin (ATP route)
Step 1 of 1: riboflavin kinase (EC 2.7.1.26); FAD synthase (EC 2.7.7.2). Genes: ribF (A6F65_00346, A0A1C7D5R7)
  riboflavin + ATP = FMN + ADP + H(+) [RHEA:14357]
  FMN + ATP + H(+) = FAD + diphosphate [RHEA:17237]

Pathway: FMN biosynthesis (cofactor biosynthesis) in Paraurantiacibacter namhicola.
